Organism: Stachybotrys chlorohalonatus IBT 40285. Proteins placed by automatic annotation (unreviewed entries).

Sub-pathway: 5-aminolevulinate from glycine
Step 1 of 1: 5-aminolevulinate synthase (EC 2.3.1.37). Genes: S40285_01192 (A0A084QXS9)
  succinyl-CoA + glycine + H(+) = 5-aminolevulinate + CO2 + CoA [RHEA:12921]

Sub-pathway: coproporphyrinogen-III from 5-aminolevulinate
Step 1 of 4: porphobilinogen synthase (EC 4.2.1.24). Genes: S40285_01316 (A0A084QR42)
  2 5-aminolevulinate = porphobilinogen + 2 H2O + H(+) [RHEA:24064]
Step 2 of 4: hydroxymethylbilane synthase (EC 2.5.1.61). Genes: S40285_05891 (A0A084QGK1)
  4 porphobilinogen + H2O = hydroxymethylbilane + 4 NH4(+) [RHEA:13185]
Step 4 of 4: uroporphyrinogen decarboxylase (EC 4.1.1.37). Genes: S40285_07829 (A0A084QCI4)
  uroporphyrinogen III + 4 H(+) = coproporphyrinogen III + 4 CO2 [RHEA:19865]
  uroporphyrinogen I + 4 H(+) = coproporphyrinogen I + 4 CO2 [RHEA:31239]

Sub-pathway: protoporphyrin-IX from protoporphyrinogen-IX
Step 1 of 1: protoporphyrinogen oxidase (EC 1.3.3.4). Genes: S40285_08184 (A0A084QFW1)
  protoporphyrinogen IX + 3 O2 = protoporphyrin IX + 3 H2O2 [RHEA:25576]

Not placed at a step:
Other members. Genes: S40285_05854 (A0A084QBL8), S40285_02913 (A0A084QK40)

Pathway: protoporphyrin-IX biosynthesis (porphyrin-containing compound metabolism) in Stachybotrys chlorohalonatus IBT 40285.
